159836.3 (emmamglass/ProbioticsAndWomensHealth): Benzoate degradation
Organism: Megasphaera hominis
8 reactions and 10 genes.
The model file names no subsystems; reactions are grouped by the subsystem or pathway that their identifiers have in BiGG, VMH, KEGG or MetaCyc, so a group may be only a fragment of its pathway.
Identifiers like lacy:A4V08_29930 are KEGG genes, often of other species, which seem to stand in for this genome's matching genes.

1. 4-Carboxymuconolactone carboxy-lyase (rxn02483_c), EC 4.1.1.44
   4-Carboxymuconolactone + H+ => 3-oxoadipate-enol-lactone + CO2  (cytosol)
   Genes: lacy:A4V08_29930 or vbc:C5Q97_18630 or rsc:RCFBP_11121

2. 4-Hydroxy-4-Methyl-2-Oxoglutarate Pyruvate-Lyase (Pyruvate-Forming) (rxn00004_c), EC 4.1.3.17
   Parapyruvate <=> 2 Pyruvate  (cytosol)
   Genes: mhw:ACT01_02060

3. 4-Carboxy-4-Hydroxy-2-Oxoadipate Oxaloacetate-Lyase (Pyruvate-Forming) (rxn00255_c), EC 4.1.3.17
   4-Carboxy-4-hydroxy-2-oxoadipate <=> Pyruvate + Oxaloacetate  (cytosol)
   Genes: mhw:ACT01_02060

4. rxn03864 (rxn03864_c), EC 1.1.1.-
   2-Hydroxycyclohexane-1-carboxyl-CoA + NAD => 2-Oxocyclohexane-1-carbonyl-CoA + NADH + H+  (cytosol)
   Genes: mhw:ACT01_02955

5. benzoate 1,2-dioxygenase (rxn03897_c), EC 1.14.12.10
   NADH + O2 + H+ + Benzoate => cis-1,2-dihydroxybenzoate + NAD  (cytosol)
   Genes: bcoh:BC6307_06760

6. rxn03898 (rxn03898_c), EC 1.14.12.10
   NADPH + O2 + H+ + Benzoate => NADP + cis-1,2-dihydroxybenzoate  (cytosol)
   Genes: bcoh:BC6307_06760

7. (S)-3-Hydroxybutanoyl-CoA:NADP+ oxidoreductase (rxn34632_c), EC 1.1.1.157
   NADPH + H+ + Acetoacetyl-CoA <=> NADP + (S)-3-Hydroxybutyryl-CoA  (cytosol)
   Genes: mhw:ACT01_10835 or capr:EQM14_05255 or tep:TepRe1_1952

8. 2,5-Dihydro-5-oxofuran-2-acetate lyase (decyclizing) (rxn15641_c), EC 5.5.1.1
   cis,cis-Muconate + H+ <=> (+)-Muconolactone  (cytosol)
   Genes: led:BBK82_43845